Organism: Mycolicibacterium aurum. Proteins placed by automatic annotation (unreviewed entries).

Sub-pathway: (S)-lactate from pyruvate
Step 1 of 1: L-lactate dehydrogenase (EC 1.1.1.27). Genes: ldh2 (NCTC10437_00403, A0A448IFL7)
  (S)-lactate + NAD(+) = pyruvate + NADH + H(+) [RHEA:23444]

Pathway: pyruvate fermentation to lactate (fermentation) in Mycolicibacterium aurum.
